# Toll and Imd signaling pathway - Sus scrofa (pig)
KEGG pathway ssc04624
Organism: Sus scrofa (pig) (Eukaryotes > Animals > Mammals > Artiodactyla)
Genes are placed on KEGG's reference pathway by orthology. The organism may not use every step.
Class: Organismal Systems > Immune system

Insects, such as Drosophila, have evolved complex mechanisms to combat microbial infection. TOLL and IMD pathways are responsible for the immune response that functions through the production of antimicrobial peptides (AMPs). The TOLL pathway mainly detects fungi, Gram-positive bacteria and virulence factors (proteases et al.). Activation of the TOLL pathway results in degradation of Cactus and localization of Dorsal and Dif to the nucleus. On the other hand, the IMD pathway responses to Gram-negative bacteria and leads to the activation of Relish. Dorsal, Dif and Relish induce the transcriptional up-regulation of AMPs in the nucleus.

## Interactions and regulation (reference wiring, genes placed by orthology)
  IRAK4 binds MYD88 and IRAK1.
  IRAK1 phosphorylates NFKBIA.
  NFKBIA binds REL.
  BTRC/FBXW11 activates NFKBIA by ubiquitination.
  DUOX2/DUOX1 activates Hydrogen peroxide.
  MAP3K4 activates MAP2K3 by phosphorylation.
  MAP2K3 activates MAPK13 group (MAPK13, MAPK14, MAPK11, MAPK12) by phosphorylation.
  MAPK13 group activates ATF2 by phosphorylation.
  UBE2D4 group (UBE2D4, UBE2D2, UBE2E2, UBE2D3, UBE2D1) binds UBE2V1/UBE2V2 and BIRC3/BIRC2.
  UBE2V1/UBE2V2 binds UBE2N/100154647 [UBE2N].
  BIRC3/BIRC2 binds UBE2N/100154647 [UBE2N].
  BIRC3/BIRC2 binds CASP8 (ubiquitination).
  CASP8 binds FADD.
  MAP3K7 activates MAP2K7 by phosphorylation.
  MAP3K7 binds TAB2.
  MAP2K7 activates MAPK10/MAPK9/MAPK8 by phosphorylation.
  IKBKB activates NFKB1 by phosphorylation.
  FAF1 inhibits NFKB1.

## Genes
  PGLYRP3 (100626786): peptidoglycan recognition protein [K01446]
  PGLYRP2 (396557): peptidoglycan recognition protein [K01446]
  PGLYRP1 (397213): peptidoglycan recognition protein [K01446]
  FADD (595129): FAS-associated death domain protein [K02373]
  NFKB1 (751869): nuclear factor NF-kappa-B p105 subunit [K02580]
  BTRC (100157842): F-box/WD repeat-containing protein 1A isoform X5 [K03362]
  FBXW11 (100523218): F-box/WD repeat-containing protein 11 isoform X1 [K03362]
  CASP8 (595105): caspase-8 [K04398; EC 3.4.22.61]
  TAB2 (100156182): TGF-beta-activated kinase 1 and MAP3K7-binding protein 2 isoform X1 [K04404]
  MAP3K7 (100135663): mitogen-activated protein kinase kinase kinase 7 [K04427; EC 2.7.11.25]
  MAP3K4 (100154202): mitogen-activated protein kinase kinase kinase 4 isoform X1 [K04428; EC 2.7.11.25]
  MAP2K7 (100520418): dual specificity mitogen-activated protein kinase kinase 7 isoform X5 [K04431; EC 2.7.12.2]
  MAP2K3 (110256149): dual specificity mitogen-activated protein kinase kinase 3 isoform X1 [K04432; EC 2.7.12.2]
  MAPK10 (100521736): mitogen-activated protein kinase 10 isoform X3 [K04440; EC 2.7.11.24]
  MAPK9 (396609): mitogen-activated protein kinase 9 isoform X4 [K04440; EC 2.7.11.24]
  MAPK8 (396610): mitogen-activated protein kinase 8 isoform X1 [K04440; EC 2.7.11.24]
  MAPK13 (100155841): mitogen-activated protein kinase 13 isoform X1 [K04441; EC 2.7.11.24]
  MAPK14 (100156630): mitogen-activated protein kinase 14 isoform X1 [K04441; EC 2.7.11.24]
  MAPK11 (110260605): mitogen-activated protein kinase 11 isoform X1 [K04441; EC 2.7.11.24]
  MAPK12 (574062): mitogen-activated protein kinase 12 [K04441; EC 2.7.11.24]
  JUN (396913): transcription factor AP-1 [K04448]
  ATF2 (100513441): cyclic AMP-dependent transcription factor ATF-2 isoform X1 [K04450]
  MYD88 (396646): myeloid differentiation primary response protein MyD88 [K04729]
  IRAK1 (396606): LOW QUALITY PROTEIN: interleukin-1 receptor-associated kinase 1 [K04730; EC 2.7.11.1]
  IRAK4 (100127166): interleukin-1 receptor-associated kinase 4 [K04733; EC 2.7.11.1]
  NFKBIA (406188): NF-kappa-B inhibitor alpha [K04734]
  UBE2D4 (100524597): ubiquitin-conjugating enzyme E2 D4 isoform X1 [K06689; EC 2.3.2.23]
  UBE2D2 (396580): ubiquitin-conjugating enzyme E2 D2 [K06689; EC 2.3.2.23]
  UBE2E2 (780417): K06689 ubiquitin-conjugating enzyme E2 D/E [K06689; EC 2.3.2.23]
  UBE2D3 (780418): ubiquitin-conjugating enzyme E2 D2 [K06689; EC 2.3.2.23]
  UBE2D1 (780419): ubiquitin-conjugating enzyme E2 D1 [K06689; EC 2.3.2.23]
  IKBKB (100101471): inhibitor of nuclear factor kappa-B kinase subunit beta [K07209; EC 2.7.11.10]
  REL (100525104): proto-oncogene c-Rel isoform X1 [K09254]
  ANK2 (100512728): LOW QUALITY PROTEIN: ankyrin-2 [K09255]
  100154647: ubiquitin-conjugating enzyme E2 N-like [K10580; EC 2.3.2.23]
  UBE2N (100519842): LOW QUALITY PROTEIN: ubiquitin-conjugating enzyme E2 N [K10580; EC 2.3.2.23]
  UBE2V1 (100512077): ubiquitin-conjugating enzyme E2 variant 1 [K10704]
  UBE2V2 (100627960): ubiquitin-conjugating enzyme E2 variant 2 [K10704]
  DUOX2 (397060): dual oxidase 2 precursor [K13411; EC 1.6.3.1, 1.11.1.-]
  DUOX1 (397177): dual oxidase 1 precursor [K13411; EC 1.6.3.1, 1.11.1.-]
  BIRC3 (100622590): LOW QUALITY PROTEIN: baculoviral IAP repeat-containing protein 3 [K16060]
  BIRC2 (100622859): baculoviral IAP repeat-containing protein 2 isoform X1 [K16060]
  FAF1 (100518974): FAS-associated factor 1 [K20703]
